EMBL GEMs Pseudonocardia acaciae DSM 45401: NAD Metabolism
Organism: Pseudonocardia acaciae DSM 45401
4 reactions and 2 genes.
The model file names no subsystems; reactions are grouped by the subsystem or pathway that their identifiers have in BiGG, VMH, KEGG or MetaCyc, so a group may be only a fragment of its pathway.

1. Nicotinate-mononucleotide adenylyltransferase, EC 6.3.5.1
   ATP + Deamino-NAD+ + L-Glutamine + H2O => AMP + L-Glutamate + H+ + Nicotinamide adenine dinucleotide + Diphosphate  (cytosol)
   Genes: WP_028922718.1

2. Nicotinamide ribonucleotide phosphohydrolase, EC 3.1.3.5
   H2O + NMN => Phosphate + N Ribosylnicotinamide C11H15N2O5  (cytosol)
   Genes: WP_028921790.1

3. Nucleotide phosphatase, EC 2.4.2.1
   H+ + Nicotinate + Alpha-D-Ribose 1-phosphate => Phosphate + Nicotinate D-ribonucleoside  (cytosol)

4. Nicotinate D-ribonucleotide synthase (ATP), EC 2.7.1.173
   ATP + Nicotinate D-ribonucleoside => ADP + H+ + Nicotinate D-ribonucleotide  (cytosol)
   Genes: WP_028921790.1